1,6-anhydro-N-acetylmuramate degradation in Thiosulfatimonas sediminis

Class: Amino-sugar metabolism. Proteins placed by automatic annotation (unreviewed entries).

Member: anhydro-N-acetylmuramic acid kinase (EC 2.7.1.170). Genes: anmK (THMIRHAS_03480, A0A6F8PS81)
  1,6-anhydro-N-acetyl-beta-muramate + ATP + H2O = N-acetyl-D-muramate 6-phosphate + ADP + H(+) [RHEA:24952]
